L-proline biosynthesis in Aliarcobacter butzleri RM4018

Class: Amino-acid biosynthesis. Proteins placed by automatic annotation (unreviewed entries).

Sub-pathway: L-glutamate 5-semialdehyde from L-glutamate
Step 1 of 2: glutamate 5-kinase (EC 2.7.2.11). Genes: proB (Abu_1607, A8EV82)
  L-glutamate + ATP = L-glutamyl 5-phosphate + ADP [RHEA:14877]

Sub-pathway: L-proline from L-glutamate 5-semialdehyde
Step 1 of 1: pyrroline-5-carboxylate reductase (EC 1.5.1.2). Genes: proC (Abu_0590, A8ESD3)
  L-proline + NAD(+) = (S)-1-pyrroline-5-carboxylate + NADH + 2 H(+) [RHEA:14105]
  L-proline + NADP(+) = (S)-1-pyrroline-5-carboxylate + NADPH + 2 H(+) [RHEA:14109]
